L-proline biosynthesis in Neisseria cinerea

Class: Amino-acid biosynthesis. Proteins placed by automatic annotation (unreviewed entries).

Sub-pathway: L-proline from L-glutamate 5-semialdehyde
Step 1 of 1: pyrroline-5-carboxylate reductase (EC 1.5.1.2). Genes: proC (I6G28_00460, A0A7T3BNI5)
  L-proline + NAD(+) = (S)-1-pyrroline-5-carboxylate + NADH + 2 H(+) [RHEA:14105]
  L-proline + NADP(+) = (S)-1-pyrroline-5-carboxylate + NADPH + 2 H(+) [RHEA:14109]
